Chorismate biosynthesis in Vagococcus teuberi

Class: Metabolic intermediate biosynthesis. Proteins placed by automatic annotation (unreviewed entries).

Sub-pathway: chorismate from D-erythrose 4-phosphate and phosphoenolpyruvate
Step 2 of 7: 3-dehydroquinate synthase (EC 4.2.3.4). Genes: aroB (BHY08_05165, A0A1J0A5R0)
  7-phospho-2-dehydro-3-deoxy-D-arabino-heptonate = 3-dehydroquinate + phosphate [RHEA:21968]
Step 3 of 7: 3-dehydroquinate dehydratase (EC 4.2.1.10). Genes: aroD (BHY08_04785, A0A1J0A5J3)
  3-dehydroquinate = 3-dehydroshikimate + H2O [RHEA:21096]
Step 4 of 7: shikimate dehydrogenase (NADP(+)) (EC 1.1.1.25); quinate/shikimate dehydrogenase [NAD(P)(+)] (EC 1.1.1.282); quinate/shikimate dehydrogenase (NAD(+)) (EC 1.1.1.24). Genes: aroE (BHY08_05155, A0A1J0A5Q2)
  shikimate + NADP(+) = 3-dehydroshikimate + NADPH + H(+) [RHEA:17737]
  shikimate + NAD(+) = 3-dehydroshikimate + NADH + H(+) [RHEA:17741]
  L-quinate + NAD(+) = 3-dehydroquinate + NADH + H(+) [RHEA:22364]
Step 5 of 7: shikimate kinase (EC 2.7.1.71). Genes: aroK (BHY08_05185, A0A1J0A5R8)
  shikimate + ATP = 3-phosphoshikimate + ADP + H(+) [RHEA:13121]
Step 6 of 7: 3-phosphoshikimate 1-carboxyvinyltransferase (EC 2.5.1.19). Genes: aroA (BHY08_05180, A0A1J0A5S7)
  3-phosphoshikimate + phosphoenolpyruvate = 5-O-(1-carboxyvinyl)-3-phosphoshikimate + phosphate [RHEA:21256]
